Glycine biosynthesis in Shewanella hanedai

Class: Amino-acid biosynthesis. Proteins placed by automatic annotation (unreviewed entries).

Sub-pathway: glycine from L-serine
Step 1 of 1: glycine hydroxymethyltransferase (EC 2.1.2.1). Genes: glyA (FN961_18985, A0A553JK05), glyA (FN961_14790, A0A553JM35)
  (6R)-5,10-methylene-5,6,7,8-tetrahydrofolate + glycine + H2O = (6S)-5,6,7,8-tetrahydrofolate + L-serine [RHEA:15481]
